Organism: Allosphingorhabdus lutea. Proteins placed by automatic annotation (unreviewed entries).

Sub-pathway: 7,8-dihydroneopterin triphosphate from GTP
Step 1 of 1: GTP cyclohydrolase I (EC 3.5.4.16). Genes: folE (LPB140_09740, A0A1L3JF52)
  GTP + H2O = 7,8-dihydroneopterin 3'-triphosphate + formate + H(+) [RHEA:17473]

Pathway: 7,8-dihydroneopterin triphosphate biosynthesis (cofactor biosynthesis) in Allosphingorhabdus lutea.
